Carbohydrate-active enzymes of one genome, by CAZy family (locus or protein name [GenBank protein]).
Glycoside Hydrolases (GH) in 8 proteins; GlycosylTransferases (GT) in 19 proteins; Carbohydrate Esterases (CE) in 1 proteins; Carbohydrate-Binding Modules (CBM) in 4 proteins

GH3
  EZJ17_04180 (NagZ) [QED91907.1]
GH23
  EZJ17_03495 [QED91797.1]
  EZJ17_04100 [QED92925.1]
GH23+CBM50+CBM50+CBM50
  EZJ17_05085 [QED92057.1]
GH102
  EZJ17_07755 [QED92511.1]
GH103
  EZJ17_05865 (MltB) [QED92946.1]
GHnc
  EZJ17_10070 [QED93000.1]
  EZJ17_05160 [QED92069.1]
GT2
  EZJ17_08805 [QED92686.1]
  EZJ17_07795 [QED92519.1]
GT2+GT2
  EZJ17_02180 [QED91577.1]
GT4
  EZJ17_02555 [QED91643.1]
GT9
  EZJ17_09110 (WaaC) [QED92741.1]
  EZJ17_02565 [QED91645.1]
  EZJ17_00675 (WaaF) [QED91299.1]
GT19
  EZJ17_08855 [QED92695.1]
GT28
  EZJ17_01550 (MurG) [QED91463.1]
GT30
  EZJ17_00320 [QED91238.1]
GT51
  EZJ17_08675 (MtgA) [QED92971.1]
  EZJ17_05985 [QED92208.1]
GT52
  EZJ17_07805 [QED92521.1]
GT104
  EZJ17_09025 (fragment) [QED92974.1]
GT119
  EZJ17_01545 (FtsW) [QED91462.1]
  EZJ17_06825 (RodA) [QED92348.1]
GTnc
  EZJ17_07800 [QED92520.1]
  EZJ17_02560 [QED91644.1]
  EZJ17_07820 (PseG) [QED92524.1]
CE11
  EZJ17_09115 [QED92742.1]
CBM13
  EZJ17_08450 [QED92633.1]
CBM50
  EZJ17_03195 [QED91746.1]
  EZJ17_07075 [QED92395.1]

The entry described above is Eikenella exigua PXX.